A KEGG organism pathway
Organism: Ralstonia syzygii subsp. celebesensis (Prokaryotes > Bacteria > Betaproteobacteria > Ralstonia)
Genes are placed on KEGG's reference pathway by orthology. The organism may not use every step.
Only part of this genome's gene assignments is listed here.

Genes
  htpG (JK151_19650): molecular chaperone HtpG [K04079]

This pathway is Protein processing in endoplasmic reticulum - Ralstonia syzygii subsp. celebesensis.
KEGG pathway rsg04141
Class: Genetic Information Processing > Folding, sorting and degradation
